Phytohormone action > signalling peptides > CRP (cysteine-rich-peptide) category > RALF/RALFL-peptide activity > receptor CrRLK1L chaperone (LLG)
Oryza sativa Japonica Group, MapMan bin assignment (MapMan store resource 541)

Identifier: 11.10.2.4.3
Parent bin: Phytohormone action > signalling peptides > CRP (cysteine-rich-peptide) category > RALF/RALFL-peptide activity

Genes assigned to this bin (6):
LOC4329595 LOC4330560 LOC4336303 LOC4346654 LOC9268117 LOC_Os06g19990
